One subsystem of AGORA2 Escherichia coli IMT2125, a genome-scale metabolic model of Escherichia coli IMT2125, version 2.01: 23 reactions and 17 genes.

1. Carbamoyl-Phosphate Synthase (Glutamine-Hydrolysing), EC 6.3.5.5
   2 ATP + L-glutamine + H2O + Bicarbonate → 2 ADP + Carbamoyl phosphate + L-glutamate + 2 H+ + phosphate  (cytosol)
   Genes: 562.1188.30_4.peg or 562.1188.31_1.peg

2. aspartate carbamoyltransferase, EC 2.1.3.2
   L-aspartate + Carbamoyl phosphate → N-Carbamoyl-L-aspartate + H+ + phosphate  (cytosol)
   Genes: 562.1188.4537_5.peg

3. Dihydroorotase, EC 3.5.2.3
   (S)-dihydroorotate + H2O ⇌ N-Carbamoyl-L-aspartate + H+  (cytosol)
   Genes: 562.1188.1160_6.peg

4. CTP Synthase (Glutamine), EC 6.3.4.2
   ATP + L-glutamine + H2O + UTP → ADP + CTP + L-glutamate + 2 H+ + phosphate  (cytosol)
   Genes: 562.1188.2956_19.peg

5. dihydoorotic acid dehydrogenase (quinone8), EC 1.3.5.2
   (S)-dihydroorotate + Ubiquinone-8 → Orotate + Ubiquinol-8  (cytosol)
   Genes: 562.1188.1038_12.peg

6. Orotidine-5-phosphate pyrophosphate phosphoribosyltransferase, EC 2.4.2.10
   Orotate + 5-Phospho-alpha-D-ribose 1-diphosphate → Orotidine 5-phosphate + Diphosphate  (cytosol)
   Genes: 562.1188.3891_13.peg

7. Orotidine-5-Phosphate Decarboxylase, EC 4.1.1.23
   H+ + Orotidine 5-phosphate → CO2 + UMP  (cytosol)
   Genes: 562.1188.1370_14.peg

8. dihydroorotic acid (menaquinone-8), EC 1.3.5.2
   (S)-dihydroorotate + Menaquinone 8 → Menaquinol 8 + Orotate  (cytosol)
   Genes: 562.1188.1038_12.peg

9. Uridine Kinase (ATP:Uridine), EC 2.7.1.213, 2.7.1.48
   ATP + Uridine → ADP + H+ + UMP  (cytosol)
   Genes: BN17_RS11695

10. cytidine kinase (dCTP:Cytidine), EC 2.7.1.48
   Cytidine + dCTP → CMP + dCDP + H+  (cytosol)
   Genes: BN17_RS11695

11. cytidine kinase (dUTP:Cytidine), EC 2.7.1.48
   Cytidine + dUTP → CMP + dUDP + H+  (cytosol)
   Genes: BN17_RS11695

12. cytidine kinase (dATP:Cytidine), EC 2.7.1.48
   Cytidine + dATP → CMP + dADP + H+  (cytosol)
   Genes: BN17_RS11695

13. cytidine kinase (dGTP:Cytidine), EC 2.7.1.48
   Cytidine + dGTP → CMP + dGDP + H+  (cytosol)
   Genes: BN17_RS11695

14. cytidine kinase (dTTP:Cytidine), EC 2.7.1.48
   Cytidine + dTTP → CMP + dTDP + H+  (cytosol)
   Genes: BN17_RS11695

15. uridine kinase (GTP:Uridine), EC 2.7.1.48
   GTP + Uridine → GDP + H+ + UMP  (cytosol)
   Genes: BN17_RS11695

16. uridine kinase (ITP:Uridine), EC 2.7.1.48
   ITP(3-) + Uridine → H+ + IDP(3-) + UMP  (cytosol)
   Genes: BN17_RS11695

17. uridine kinase (UTP:Uridine), EC 2.7.1.48
   Uridine + UTP → H+ + UDP + UMP  (cytosol)
   Genes: BN17_RS11695

18. uridine kinase (dCTP:Uridine), EC 2.7.1.48
   dCTP + Uridine → dCDP + H+ + UMP  (cytosol)
   Genes: BN17_RS11695

19. uridine kinase (dUTP:Uridine), EC 2.7.1.48
   dUTP + Uridine → dUDP + H+ + UMP  (cytosol)
   Genes: BN17_RS11695

20. uridine kinase (dATP:Uridine), EC 2.7.1.48
   dATP + Uridine → dADP + H+ + UMP  (cytosol)
   Genes: BN17_RS11695

21. uridine kinase (dGTP:Uridine), EC 2.7.1.48
   dGTP + Uridine → dGDP + H+ + UMP  (cytosol)
   Genes: BN17_RS11695

22. uridine kinase (dTTP:Uridine), EC 2.7.1.48
   dTTP + Uridine → dTDP + H+ + UMP  (cytosol)
   Genes: BN17_RS11695

23. yUMP synthetase, EC 4.2.1.70
   alpha-D-Ribose 5-phosphate + uracil ⇌ H2O + Pseudouridine 5-phosphate  (cytosol)
   Genes: (BN17_RS05995 and BN17_RS10425) or (BN17_RS15695 and BN17_RS15940 and BN17_RS15185 and BN17_RS09205 and BN17_RS21030 and BN17_RS11160)

Subsystem: Pyrimidine synthesis